Organism: Mycobacterium bourgelatii. Proteins placed by automatic annotation (unreviewed entries).

Sub-pathway: dimethylallyl diphosphate from (2E)-4-hydroxy-3-methylbutenyl diphosphate
Step 1 of 1: 4-hydroxy-3-methylbut-2-enyl diphosphate reductase (EC 1.17.7.4). Genes: ispH1 (MBOU_44580, A0A7I9YV09)
  dimethylallyl diphosphate + 2 oxidized [2Fe-2S]-[ferredoxin] + H2O = (2E)-4-hydroxy-3-methylbut-2-enyl diphosphate + 2 reduced [2Fe-2S]-[ferredoxin] + 2 H(+) [RHEA:24825]
  isopentenyl diphosphate + 2 oxidized [2Fe-2S]-[ferredoxin] + H2O = (2E)-4-hydroxy-3-methylbut-2-enyl diphosphate + 2 reduced [2Fe-2S]-[ferredoxin] + 2 H(+) [RHEA:24488]

Pathway: dimethylallyl diphosphate biosynthesis (isoprenoid biosynthesis) in Mycobacterium bourgelatii.
